L-lysine biosynthesis via DAP pathway in Batrachochytrium dendrobatidis JAM81

Class: Amino-acid biosynthesis. Proteins placed by automatic annotation (unreviewed entries).

Sub-pathway: (S)-tetrahydrodipicolinate from L-aspartate
Step 2 of 4: aspartate-semialdehyde dehydrogenase (EC 1.2.1.11). Genes: BATDEDRAFT_91198 (F4PA91)
  L-aspartate 4-semialdehyde + phosphate + NADP(+) = 4-phospho-L-aspartate + NADPH + H(+) [RHEA:24284]

Sub-pathway: LL-2,6-diaminopimelate from (S)-tetrahydrodipicolinate (succinylase route)
Step 3 of 3: succinyl-diaminopimelate desuccinylase (EC 3.5.1.18). Genes: BATDEDRAFT_28707 (F4PEW2)
  N-succinyl-(2S,6S)-2,6-diaminopimelate + H2O = (2S,6S)-2,6-diaminopimelate + succinate [RHEA:22608]
